One subsystem of EMBL GEMs Terrimicrobium sacchariphilum NM 5, a genome-scale metabolic model of Terrimicrobium sacchariphilum NM 5: 9 reactions and 9 genes.
The model file names no subsystems; reactions are grouped by the subsystem or pathway that their identifiers have in BiGG, VMH, KEGG or MetaCyc, so a group may be only a fragment of its pathway.

1. Histidinol-phosphatase, EC 3.1.3.15
   H2O + L-Histidinol phosphate → L-Histidinol + Phosphate  (cytosol)
   Genes: WP_084400559.1

2. Histidinol dehydrogenase, EC 1.1.1.23
   H2O + L-Histidinol + 2 Nicotinamide adenine dinucleotide → 3 H+ + L-Histidine + 2 Nicotinamide adenine dinucleotide - reduced  (cytosol)
   Genes: WP_075077625.1

3. Phosphoribosylpyrophosphate synthetase, EC 2.7.6.1
   ATP + Alpha-D-Ribose 5-phosphate ⇌ AMP + H+ + 5-Phospho-alpha-D-ribose 1-diphosphate  (cytosol)
   Genes: WP_084400438.1

4. ATP phosphoribosyltransferase, EC 2.4.2.17
   ATP + 5-Phospho-alpha-D-ribose 1-diphosphate → Diphosphate + 1-(5-Phosphoribosyl)-ATP  (cytosol)
   Genes: WP_075080916.1

5. Phosphoribosyl-ATP pyrophosphatase, EC 3.6.1.31
   H2O + 1-(5-Phosphoribosyl)-ATP → H+ + Diphosphate + 1-(5-Phosphoribosyl)-AMP  (cytosol)

6. Phosphoribosyl-AMP cyclohydrolase, EC 3.5.4.19
   H2O + 1-(5-Phosphoribosyl)-AMP → 1-(5-Phosphoribosyl)-5-[(5-phosphoribosylamino)methylideneamino]imidazole-4-carboxamide  (cytosol)
   Genes: WP_075080330.1

7. 1-(5-phosphoribosyl)-5-[(5-phosphoribosylamino)methylideneamino)imidazole-4-carboxamide isomerase, EC 5.3.1.16
   1-(5-Phosphoribosyl)-5-[(5-phosphoribosylamino)methylideneamino]imidazole-4-carboxamide ⇌ 5-[(5-phospho-1-deoxyribulos-1-ylamino)methylideneamino]-1-(5-phosphoribosyl)imidazole-4-carboxamide  (cytosol)
   Genes: WP_075078722.1

8. Imidazole-glycerol-3-phosphate synthase, EC 4.1.3.-
   L-Glutamine + 5-[(5-phospho-1-deoxyribulos-1-ylamino)methylideneamino]-1-(5-phosphoribosyl)imidazole-4-carboxamide → 5-Amino-1-(5-Phospho-D-ribosyl)imidazole-4-carboxamide + D-erythro-1-(Imidazol-4-yl)glycerol 3-phosphate + L-Glutamate + H+  (cytosol)
   Genes: WP_075081443.1 and WP_084400279.1

9. Imidazoleglycerol-phosphate dehydratase, EC 4.2.1.19
   D-erythro-1-(Imidazol-4-yl)glycerol 3-phosphate → H2O + 3-(Imidazol-4-yl)-2-oxopropyl phosphate  (cytosol)
   Genes: WP_075078721.1

Subsystem: Histidine metabolism